MapMan bin: Protein biosynthesis > ribosome biogenesis > rRNA biosynthesis > post-transcriptional rRNA modification > methylation > rRNA guanosine methyltransferase (RID2/Bud23/WBSCR22)
Species: Olea europaea
Database: MapMan bin assignment (PLAZA 5.0)
Identifier: 17.1.1.2.1.4
Parent bin: Protein biosynthesis > ribosome biogenesis > rRNA biosynthesis > post-transcriptional rRNA modification > methylation

Genes assigned to this bin (2):
- Oeu016123.1
- Oeu038397.1
